Pathway: Sulfur metabolism - Novosphingobium aromaticivorans
KEGG pathway nar00920
Organism: Novosphingobium aromaticivorans (Prokaryotes > Bacteria > Alphaproteobacteria > Novosphingobium)
Genes are placed on KEGG's reference pathway by orthology. The organism may not use every step.
Class: Metabolism > Energy metabolism

Sulfur is an essential element for life and the metabolism of organic sulfur compounds plays an important role in the global sulfur cycle. Sulfur occurs in various oxidation states ranging from +6 in sulfate to -2 in sulfide (H2S). Sulfate reduction can occur in both an energy consuming assimilatory pathway and an energy producing dissimilatory pathway. The assimilatory pathway, which is found in a wide range of organisms, produces reduced sulfur compounds for the biosynthesis of S-containing amino acids and does not lead to direct excretion of sulfide. In the dissimilatory pathway, which is restricted to obligatory anaerobic bacterial and archaeal lineages, sulfate (or sulfur) is the terminal electron acceptor of the respiratory chain producing large quantities of inorganic sulfide. Both pathways start from the activation of sulfate by reaction with ATP to form adenylyl sulfate (APS). In the assimilatory pathway APS is converted to 3'-phosphoadenylyl sulfate (PAPS) and then reduced to sulfite, and sulfite is further reduced to sulfide by the assimilatory sulfite reductase. In the dissimilatory pathway APS is directly reduced to sulfite, and sulfite is further reduced to sulfide by the dissimilatory sulfite reductase. The capacity for oxidation of sulfur is quite widespread among bacteria and archaea, comprising phototrophs and chemolithoautotrophs. The SOX (sulfur-oxidation) system is a well-known sulfur oxidation pathway and is found in both photosynthetic and non-photosynthetic sulfur-oxidizing bacteria. Green sulfur bacteria and purple sulfur bacteria carry out anoxygenic photosynthesis with reduced sulfur compounds such as sulfide and elemental sulfur, as well as thiosulfate (in some species with the SOX system), as the electron donor for photoautotrophic growth. In some chemolithoautotrophic sulfur oxidizers (such as Thiobacillus denitrificans), it has been suggested that dissimilatory sulfur reduction enzymes operate in the reverse direction, forming a sulfur oxidation pathway from sulfite to APS and then to sulfate.

Cysteine biosynthesis, serine => cysteine (module M00021, complete in this genome)
1. L-Serine => O-Acetyl-L-serine. L-Serine + Acetyl-CoA <=> O-Acetyl-L-serine + CoA (R00586, EC 2.3.1.30). Catalysed by serine O-acetyltransferase: Saro_0902.
2. O-Acetyl-L-serine + Hydrogen sulfide => L-Cysteine. O-Acetyl-L-serine + Hydrogen sulfide <=> L-Cysteine + Acetate (R00897, EC 2.5.1.47). Catalysed by cysteine synthase: Saro_2103, Saro_1121, Saro_1061.

Assimilatory sulfate reduction, sulfate => H2S (module M00176, partly present)
1. Sulfate <=> Adenylyl sulfate. ATP + Sulfate <=> Diphosphate + Adenylyl sulfate (R00529, EC 2.7.7.4). Catalysed by bifunctional enzyme CysN/CysC: Saro_3253; sulfate adenylyltransferase subunit 2: Saro_3252.
2. Adenylyl sulfate => 3'-Phosphoadenylyl sulfate. ATP + Adenylyl sulfate <=> ADP + 3'-Phosphoadenylyl sulfate (R00509, EC 2.7.1.25). Catalysed by bifunctional enzyme CysN/CysC: Saro_3253.
3. 3'-Phosphoadenylyl sulfate => Sulfite. Thioredoxin + 3'-Phosphoadenylyl sulfate <=> Thioredoxin disulfide + Sulfite + Adenosine 3',5'-bisphosphate (R02021, EC 1.8.4.8). Catalysed by phosphoadenosine phosphosulfate reductase: Saro_2560.
4. Sulfite <=> Hydrogen sulfide. Hydrogen sulfide + 3 NADP+ + 3 H2O <=> Sulfite + 3 NADPH + 3 H+ (R00858, EC 1.8.1.2). Catalysed by sulfite reductase (NADPH) hemoprotein beta-component: Saro_2558.

Further reactions
- 3-(Methylthio)propanoyl-CoA => 3-(Methylthio)acryloyl-CoA. 3-(Methylthio)propanoyl-CoA + Acceptor <=> 3-(Methylthio)acryloyl-CoA + Reduced acceptor (R11130, EC 1.3.99.41). Catalysed by 3-(methylsulfanyl)propanoyl-CoA dehydrogenase: Saro_0127, Saro_2105.
- 3'-Phosphoadenylyl sulfate => Adenylyl sulfate. 3'-Phosphoadenylyl sulfate + H2O <=> Adenylyl sulfate + Orthophosphate (R00508, EC 3.1.3.7). Catalysed by 3'(2'), 5'-bisphosphate nucleotidase: Saro_3769.
- O-Succinyl-L-homoserine + Hydrogen sulfide => Succinate + L-Homocysteine. O-Succinyl-L-homoserine + Hydrogen sulfide <=> L-Homocysteine + Succinate (R01288, EC 2.5.1.-). Catalysed by O-succinylhomoserine sulfhydrylase: Saro_2665.
- Thiosulfate => Sulfite. Thiosulfate + Cyanide ion <=> Sulfite + Thiocyanate (R01931, EC 2.8.1.1). Catalysed by thiosulfate/3-mercaptopyruvate sulfurtransferase: Saro_2553.
- L-Homoserine => O-Succinyl-L-homoserine. Succinyl-CoA + L-Homoserine <=> CoA + O-Succinyl-L-homoserine (R01777, EC 2.3.1.46). Catalysed by homoserine O-succinyltransferase/O-acetyltransferase: Saro_0684.

Modules complete in this genome
- Cysteine biosynthesis, serine => cysteine (M00021)
